AGORA2 Klebsiella michiganensis MGH87: Heme synthesis
Organism: Klebsiella michiganensis MGH87
9 reactions and 8 genes.
Reactions are grouped by the subsystem they have in other AGORA2 strains.

- Fe2+ + Protoporphyrin => 2 H+ + Protoheme in the cytoplasm. Ferrochelatase, Cytosol, encoded by Klebsiella_michiganensis_MGH87__.RAST.CDS.303.
- Farnesyl diphosphate + H2O + Protoheme => Heme O + Diphosphate in the cytoplasm. Heme O synthase (EC 2.5.1.-), encoded by Klebsiella_michiganensis_MGH87__.RAST.CDS.234.
- L-Glutamate 1-semialdehyde <=> 5-Amino-4-oxopentanoate in the cytoplasm. glutamate-1-semialdehyde aminotransferase (EC 5.4.3.8), encoded by Klebsiella_michiganensis_MGH87__.RAST.CDS.5095.
- 2 5-Amino-4-oxopentanoate => 2 H2O + H+ + Porphobilinogen in the cytoplasm. Porphobilinogen Synthase (EC 4.2.1.24), encoded by Klebsiella_michiganensis_MGH87__.RAST.CDS.154.
- H2O + 4 Porphobilinogen => Hydroxymethylbilane + 4 Ammonium in the cytoplasm. Hydroxymethylbilane Synthase (EC 2.5.1.61, 4.3.1.8), encoded by Klebsiella_michiganensis_MGH87__.RAST.CDS.4305.
- Hydroxymethylbilane => H2O + Uroporphyrinogen III in the cytoplasm. Uroporphyrinogen-Iii Synthase (EC 4.2.1.75), encoded by Klebsiella_michiganensis_MGH87__.RAST.CDS.4304.
- 4 H+ + Uroporphyrinogen III => 4 CO2 + Coproporphyrinogen III in the cytoplasm. Uroporphyrinogen Decarboxylase (Uroporphyrinogen Iii) (EC 4.1.1.37), encoded by Klebsiella_michiganensis_MGH87__.RAST.CDS.4378.
- Coproporphyrinogen III + 2 H+ + O2 => 2 CO2 + 2 H2O + Protoporphyrinogen IX in the cytoplasm. Coproporphyrinogen Oxidase (O2 Required) (EC 1.3.3.3), encoded by Klebsiella_michiganensis_MGH87__.RAST.CDS.5884.
- UroporphyrinogenI + 4 H+ => 4 CO2 + Coproporphyrinogen I in the cytoplasm. uroporphyrinogen decarboxylase (uroporphyrinogen I) (EC 4.1.1.37), encoded by Klebsiella_michiganensis_MGH87__.RAST.CDS.4378.

Genes: Klebsiella_michiganensis_MGH87__.RAST.CDS.5884, Klebsiella_michiganensis_MGH87__.RAST.CDS.303, Klebsiella_michiganensis_MGH87__.RAST.CDS.5095, Klebsiella_michiganensis_MGH87__.RAST.CDS.234, Klebsiella_michiganensis_MGH87__.RAST.CDS.4305, Klebsiella_michiganensis_MGH87__.RAST.CDS.154, Klebsiella_michiganensis_MGH87__.RAST.CDS.4304, Klebsiella_michiganensis_MGH87__.RAST.CDS.4378